# Apoptosis - fly - Anopheles coluzzii
KEGG pathway acoz04214
Organism: Anopheles coluzzii (Eukaryotes > Animals > Insects > Diptera)
The steps and any description are KEGG's general ones. This genome's genes are matched to them by orthology.
Only part of this genome's gene assignments is listed here.
Class: Cellular Processes > Cell growth and death

Apoptosis, or programmed cell death, is a critical factor in homeostasis in all multicellular organisms, playing a crucial role in removing excess unwanted cells without stimulation of an immune response. Caspases are the central components of the apoptotic response. In Drosophila, Dark promotes activation of the initiator caspase Dronc. Drosophila inhibitor of apoptosis protein 1 (DIAP1) inhibits Dronc and the effector caspases Drice and Dcp-1. RHG family proteins such as Rpr, Hid, Grim, Sickle, and Jafrac-2 promote cell death, in part by disrupting DIAP1's ability to inhibit caspase activity. Proapoptotic proteins such as caspases and RHG proteins are regulated through multiple pathways. The Drosophila steroid hormone ecdysone mediates cell death by controling the up-regulation of a number of proapoptotic genes. Cytotoxic stress such as DNA damage can activate P53, which in turn induces the expression of RHG genes. Eiger can initiate cell death through an IAP-sensitive cell death pathway via JNK signaling. Hid, a member of the RHG family, is negatively regulated by the epidermal growth factor (EGF) receptor-dependent survival signaling and positively regulated by the tumor suppressors Hippo, Salvador, and Warts.

Interactions and regulation (reference wiring, genes placed by orthology):
* usp/120958849 [NR1H1] induces expression of Dronc, 120947847 [ELF1_2_4], br and Eip93F.
* Eip93F induces expression of Dark, Dronc, 120947599 [CASP7] group (120947599 [CASP7], 120950965 [CASP7], 120951392 [CASP7], 120951393 [CASP7], 120957130 [CASP7], 120957642 [CASP7], 120959057 [CASP7]) and 120956230 [STRICA]/120960180 [STRICA].
* br induces expression of Dronc and 120947599 [CASP7] group.
* 120947847 [ELF1_2_4] induces expression of 120947599 [CASP7] group.
* 120958747 [BOK] inhibits 120957836 [BUFFY].
* 120957836 [BUFFY] inhibits the complex of Drp1 + 120958747 [BOK].
* 120957836 [BUFFY] indirectly inhibits Dark.
* Dark activates Dronc.
* Dronc activates 120947599 [CASP7] group.
* 120947599 [CASP7] group inhibits bic, 120955366 [LMNB], eIF5 and Parp1.
* 120952492 [EIF2AK3] activates crc.
* 120958709 [CASP8] activates 120947599 [CASP7] group.
* Egfr activates Ras85D.
* Ras85D activates 120950415 [BRAF].
* 120950415 [BRAF] activates rl.
* Traf4 activates Ask1.
* Ask1 indirectly activates bsk.
* bsk activates Jra and kay by phosphorylation.
* kay induces expression of 120953835 [DUSP10].
* 120953835 [DUSP10] inhibits bsk.
* Jra induces expression of 120953835 [DUSP10].
* tefu activates 120949530 [TP63]/120953462 [TP63].
* egr activates wgn.
* wgn activates Traf6.
* Traf6 activates the complex of Tab2 + Tak1.
* Tak1 activates 120950206 [MAP2K7] by phosphorylation.
* 120950206 [MAP2K7] activates bsk by phosphorylation.

Genes:
* bic (120953112): nascent polypeptide-associated complex subunit beta [K01527]
* Dark (120956220): apoptotic protease-activating factor [K02084]
* br (120949071): broad-complex core protein isoform X1 [K02174]
* 120958747: Bcl-2-related ovarian killer protein [K02561]
* Traf6 (120961031): TNF receptor-associated factor 6 [K03175; EC 2.3.2.27]
* eIF5 (120954957): translation initiation factor 5 [K03262]
* Egfr (120959256): epidermal growth factor receptor [K04361; EC 2.7.10.1]
* 120950415: B-Raf proto-oncogene serine/threonine-protein kinase [K04365; EC 2.7.11.1]
* rl (120957306): mitogen-activated protein kinase 1/3 [K04371; EC 2.7.11.24]
* crc (120959921): uncharacterized protein LOC120959921 isoform X1 [K04374]
* 120947599: caspase-like [K04397; EC 3.4.22.60]
* 120950965: caspase-like [K04397; EC 3.4.22.60]
* 120951392: caspase-1-like [K04397; EC 3.4.22.60]
* 120951393: caspase-like [K04397; EC 3.4.22.60]
* 120957130: caspase-like [K04397; EC 3.4.22.60]
* 120957642: caspase-like [K04397; EC 3.4.22.60]
* 120959057: caspase-1-like isoform X1 [K04397; EC 3.4.22.60]
* 120958709: caspase-8 [K04398; EC 3.4.22.61]
* Tab2 (120960211): TAK1-binding protein 2 [K04404]
* hpo (120953481): serine/threonine kinase 3 [K04412]
* Ask1 (120958527): mitogen-activated protein kinase kinase kinase 5 [K04426; EC 2.7.11.25]
* Tak1 (120951365): mitogen-activated protein kinase kinase kinase 7 [K04427; EC 2.7.11.25]
* 120950206: mitogen-activated protein kinase kinase 7 [K04431; EC 2.7.12.2]
* bsk (120954773): stress-activated protein kinase JNK isoform X1 [K04440; EC 2.7.11.24]
* Jra (120953126): transcription factor AP-1 [K04448]
* AIF (120956915): apoptosis-inducing factor 1 [K04727; EC 1.-.-.-]
* tefu (120955735): serine-protein kinase ATM [K04728; EC 2.7.11.1]
* 120955551: translocator protein [K05770]
* Marf (120953831): transmembrane GTPase Marf [K06030; EC 3.6.5.-]
* 120955366: lamin Dm0 [K07611]
* Ras85D (120952693): GTPase HRas [K07827]
* Miro (120959863): mitochondrial Rho GTPase isoform X1 [K07870; EC 3.6.5.-]
* HtrA2 (120959623): serine protease HTRA2, mitochondrial [K08669; EC 3.4.21.108]
* 120957351: cytochrome c-2 [K08738]
* 120951168: serine/threonine-protein kinase LATS1/2 [K08791; EC 2.7.11.1]
* 120952492: eukaryotic translation initiation factor 2-alpha kinase 3 [K08860; EC 2.7.11.1]
* kay (120956685): transcription factor kayak isoform X1 [K09031]
* 120947847: LOW QUALITY PROTEIN: ecdysone-induced protein 74EF-like [K09428]
* Traf4 (120957710): TNF receptor-associated factor 4 [K09848]
* 120949530: cellular tumor antigen p53-like [K10149]
* 120953462: uncharacterized protein LOC120953462 [K10149]
* Bruce (120948486): baculoviral IAP repeat-containing protein 6 isoform X1 [K10586; EC 2.3.2.23]
* usp (120948564): protein ultraspiracle homolog isoform X1 [K14030]
* 120958849: ecdysone receptor isoform X1 [K14034]
* egr (120949835): eiger [K16678]
* wgn (120953283): wengen [K16679]
* sav (120953280): scaffold protein salvador [K16686]
* Drp1 (120956012): dynamin-1-like protein [K17065; EC 3.6.5.5]
* Dronc (120947398): caspase Dronc [K20009; EC 3.4.22.-]
* 120956230: caspase-1-like [K20010; EC 3.4.22.-]
* 120960180: caspase-1-like [K20010; EC 3.4.22.-]
* Eip93F (120949156): ecdysone-induced protein 93F, isoform B [K20015]
* 120957836: Bcl-2 family protein [K20017]
* 120953835: dual specificity protein phosphatase 10 [K20216; EC 3.1.3.16, 3.1.3.48]
* Parp1 (120950149): poly [ADP-ribose] polymerase 1 [K24070; EC 2.4.2.30]
